(R)-mevalonate degradation in Zhouia amylolytica AD3

Class: Metabolic intermediate metabolism. Proteins placed by automatic annotation (unreviewed entries).

Sub-pathway: (S)-3-hydroxy-3-methylglutaryl-CoA from (R)-mevalonate
Step 1 of 1: hydroxymethylglutaryl-CoA reductase (EC 1.1.1.88). Genes: P278_32440 (W2UIS8)
  (R)-mevalonate + 2 NAD(+) + CoA = (3S)-3-hydroxy-3-methylglutaryl-CoA + 2 NADH + 2 H(+) [RHEA:14833]
